A KEGG organism pathway
Organism: Leucobacter muris (Prokaryotes > Bacteria > Actinomycetota > Leucobacter)
The steps and any description are KEGG's general ones. This genome's genes are matched to them by orthology.
Only part of this genome's gene assignments is listed here.

[Reaction sequence 1 (genes listed for only part of it)]
1. Acetyl-CoA + Oxaloacetate <=> Citrate. Reaction R00351.
2. Citrate <=> cis-Aconitate. Citrate <=> cis-Aconitate + H2O (R01325, EC 4.2.1.3). Catalysed by aconitate hydratase A / 2-methylisocitrate dehydratase: acnA (Leucomu_07770).
3. cis-Aconitate <=> Isocitrate. Isocitrate <=> cis-Aconitate + H2O (R01900, EC 4.2.1.3). Catalysed by aconitate hydratase A / 2-methylisocitrate dehydratase: acnA.
4. Isocitrate => Glyoxylate. Isocitrate <=> Succinate + Glyoxylate (R00479, EC 4.1.3.1). Catalysed by isocitrate/methylisocitrate lyase: Leucomu_06800.
5. Acetyl-CoA + Glyoxylate <=> (S)-Malate. (S)-Malate + CoA <=> Acetyl-CoA + H2O + Glyoxylate (R00472, EC 2.3.3.9). Catalysed by malate synthase: aceB (Leucomu_09185).
6. (S)-Malate <=> Oxaloacetate. (S)-Malate + NAD+ <=> Oxaloacetate + NADH + H+ (R00342, EC 1.1.1.37). Catalysed by malate dehydrogenase: Leucomu_05940.

[Further reactions]
  Propanoyl-CoA => (S)-Methylmalonyl-CoA. ATP + Propanoyl-CoA + HCO3- <=> ADP + Orthophosphate + (S)-Methylmalonyl-CoA (R01859, EC 6.4.1.3). Catalysed by acetyl-CoA/propionyl-CoA/long-chain acyl-CoA carboxylase, biotin carboxylase, biotin carboxyl carrier protein: Leucomu_12565.
  Glycine => L-Serine. 5,10-Methylenetetrahydrofolate + Glycine + H2O <=> Tetrahydrofolate + L-Serine (R00945, EC 2.1.2.1). Catalysed by glycine hydroxymethyltransferase: Leucomu_12325.
  Glycine => Ammonia. Glycine + Tetrahydrofolate + NAD+ <=> 5,10-Methylenetetrahydrofolate + Ammonia + CO2 + NADH + H+ (R01221, EC 1.4.1.27). Catalysed by dihydrolipoyl dehydrogenase: lpdA (Leucomu_07700).
  Formate <=> CO2. Formate + NAD+ <=> H+ + CO2 + NADH (R00519, EC 1.17.1.9). Catalysed by formate dehydrogenase major subunit: Leucomu_03740; formate dehydrogenase iron-sulfur subunit: Leucomu_03750.
  2-Oxoglutarate + Glyoxylate => 2-Hydroxy-3-oxoadipate. 2-Hydroxy-3-oxoadipate + CO2 <=> 2-Oxoglutarate + Glyoxylate (R00474, EC 2.2.1.5). Catalysed by multifunctional 2-oxoglutarate metabolism enzyme: Leucomu_04595.
  L-Glutamate => L-Glutamine. ATP + L-Glutamate + Ammonia <=> ADP + Orthophosphate + L-Glutamine (R00253, EC 6.3.1.2). Catalysed by glutamine synthetase: Leucomu_04565, glnA (Leucomu_07665), glnA (Leucomu_07675).
  D-Glycerate => 2-Phospho-D-glycerate. D-Glycerate + ATP <=> 2-Phospho-D-glycerate + ADP (R08572, EC 2.7.1.165). Catalysed by glycerate 2-kinase: Leucomu_00365.
  Acetate => Acetyl-CoA. ATP + Acetate + CoA <=> AMP + Diphosphate + Acetyl-CoA (R00235, EC 6.2.1.1). Catalysed by acetyl-CoA synthetase: Leucomu_12845.
  N-Formylderivatives => Formate. 10-Formyltetrahydrofolate + H2O <=> Formate + Tetrahydrofolate (R00944, EC 3.5.1.10). Catalysed by formyltetrahydrofolate deformylase: purU (Leucomu_12330).

Name of this pathway: Glyoxylate and dicarboxylate metabolism - Leucobacter muris
KEGG pathway leu00630
Class: Metabolism > Carbohydrate metabolism

[Modules complete in this genome]
  Glyoxylate cycle (M00012)
